Pentose phosphate pathway in Pseudomonas benzenivorans DSM 8628
Subsystem of EMBL GEMs Pseudomonas benzenivorans DSM 8628, a genome-scale metabolic model of Pseudomonas benzenivorans DSM 8628. It holds 11 reactions and 11 genes.
The model file names no subsystems; reactions are grouped by the subsystem or pathway that their identifiers have in BiGG, VMH, KEGG or MetaCyc, so a group may be only a fragment of its pathway.

- D-Glucose 6-phosphate + Nicotinamide adenine dinucleotide phosphate <=> 6-phospho-D-glucono-1,5-lactone + H+ + Nicotinamide adenine dinucleotide phosphate - reduced in the cytosol. Glucose 6-phosphate dehydrogenase (EC 1.1.1.49), encoded by WP_090446292.1 or WP_090447169.1.
- 6-phospho-D-glucono-1,5-lactone + H2O => 6-Phospho-D-gluconate + H+ in the cytosol. 6-phosphogluconolactonase (EC 3.1.1.31), encoded by WP_090447168.1.
- 6-Phospho-D-gluconate => 2-Dehydro-3-deoxy-D-gluconate 6-phosphate + H2O in the cytosol. 6-phosphogluconate dehydratase (EC 4.2.1.12), encoded by WP_090439158.1 or WP_090447193.1.
- 2-Dehydro-3-deoxy-D-gluconate 6-phosphate => Glyceraldehyde 3-phosphate + Pyruvate in the cytosol. 2-dehydro-3-deoxy-phosphogluconate aldolase (EC 4.1.2.55), encoded by WP_090447167.1.
- Glyceraldehyde 3-phosphate + Sedoheptulose 7-phosphate <=> D-Erythrose 4-phosphate + D-Fructose 6-phosphate in the cytosol. Transaldolase (EC 2.2.1.2), encoded by WP_090447023.1.
- D-Erythrose 4-phosphate + D-Xylulose 5-phosphate <=> D-Fructose 6-phosphate + Glyceraldehyde 3-phosphate in the cytosol. Transketolase (EC 2.2.1.1), encoded by WP_090446461.1.
- Alpha-D-Ribose 5-phosphate + D-Xylulose 5-phosphate <=> Glyceraldehyde 3-phosphate + Sedoheptulose 7-phosphate in the cytosol. Transketolase (EC 2.2.1.1), encoded by WP_090446461.1.
- D-Glucose 6-phosphate <=> Beta D glucose 6 phosphate in the cytosol. Glucose 6 phosphate isomerase (EC 5.3.1.9), encoded by WP_090448263.1.
- Nicotinamide adenine dinucleotide phosphate + Beta D glucose 6 phosphate => 6-phospho-D-glucono-1,5-lactone + H+ + Nicotinamide adenine dinucleotide phosphate - reduced in the cytosol. Beta-D-Glucose-6-phosphate NADP+ 1-oxoreductase (EC 1.1.1.49), encoded by WP_090447169.1.
- Alpha-D-Ribose 5-phosphate <=> D-Ribulose 5-phosphate in the cytosol. Ribose-5-phosphate isomerase (EC 5.3.1.6), encoded by WP_090446660.1.
- D-Ribulose 5-phosphate <=> D-Xylulose 5-phosphate in the cytosol. Ribulose 5-phosphate 3-epimerase (EC 5.1.3.1), encoded by WP_090448728.1.